Organism: Cenchrus purpureus
Source: MapMan bin assignment (PLAZA 5.0)

Genes assigned to this bin (3):
- GWHGAORA025645
- GWHGAORA061220
- GWHGAORA060890

MapMan bin: Protein biosynthesis > ribosome biogenesis > rRNA biosynthesis > post-transcriptional rRNA modification > methylation > rRNA guanosine methyltransferase (RID2/Bud23/WBSCR22)
Identifier: 17.1.1.2.1.4
Parent bin: Protein biosynthesis > ribosome biogenesis > rRNA biosynthesis > post-transcriptional rRNA modification > methylation
